Regulon: OPUNC05G10020 targets
Species: Oryza punctata
Database: PlantRegMap
Method: promoter scan with the factor's binding motif, no further support

Genes with the motif in their promoter (321):
EPlOPUG00000000100, EPlOPUG00000000256, EPlOPUG00000000446, EPlOPUG00000000573, EPlOPUG00000000619, EPlOPUG00000000713, EPlOPUG00000000722, EPlOPUG00000000816, EPlOPUG00000000817, EPlOPUG00000000924, EPlOPUG00000000936, EPlOPUG00000000941, EPlOPUG00000001012, EPlOPUG00000001034, EPlOPUG00000001084, EPlOPUG00000001176, EPlOPUG00000001347, EPlOPUG00000001553, EPlOPUG00000001915, EPlOPUG00000002081, EPlOPUG00000002312, EPlOPUG00000002313, EPlOPUG00000002314, EPlOPUG00000002585, EPlOPUG00000002586,
EPlOPUG00000002668, EPlOPUG00000002815, EPlOPUG00000002853, EPlOPUG00000002854, EPlOPUG00000002990, EPlOPUG00000003028, EPlOPUG00000003219, EPlOPUG00000003317, EPlOPUG00000003379, EPlOPUG00000003394, EPlOPUG00000003512, EPlOPUG00000003731, EPlOPUG00000003746, EPlOPUG00000003918, EPlOPUG00000004078, EPlOPUG00000004169, EPlOPUG00000004281, EPlOPUG00000004282, EPlOPUG00000004686, EPlOPUG00000004725, EPlOPUG00000004728, EPlOPUG00000005076, OPUNC01G02450, OPUNC01G03200, OPUNC01G04810,
OPUNC01G05260, OPUNC01G07000, OPUNC01G09370, OPUNC01G13520, OPUNC01G16330, OPUNC01G17430, OPUNC01G17690, OPUNC01G19140, OPUNC01G19600, OPUNC01G20880, OPUNC01G21160, OPUNC01G23440, OPUNC01G23600, OPUNC01G23620, OPUNC01G28800, OPUNC01G33490, OPUNC01G34610, OPUNC01G35760, OPUNC01G37150, OPUNC01G37340, OPUNC01G37920, OPUNC01G38200, OPUNC01G38990, OPUNC01G40910, OPUNC01G42320,
OPUNC01G43060, OPUNC01G43690, OPUNC01G44390, OPUNC02G00060, OPUNC02G02140, OPUNC02G03660, OPUNC02G03990, OPUNC02G04210, OPUNC02G04910, OPUNC02G05490, OPUNC02G06930, OPUNC02G07220, OPUNC02G08710, OPUNC02G09700, OPUNC02G10330, OPUNC02G11870, OPUNC02G12130, OPUNC02G14780, OPUNC02G16760, OPUNC02G17800, OPUNC02G18600, OPUNC02G19850, OPUNC02G20160, OPUNC02G20420, OPUNC02G21210,
OPUNC02G21260, OPUNC02G22300, OPUNC02G24180, OPUNC02G27000, OPUNC02G29140, OPUNC02G29760, OPUNC02G29780, OPUNC02G29920, OPUNC02G30470, OPUNC02G32490, OPUNC02G34510, OPUNC02G35340, OPUNC03G01190, OPUNC03G04980, OPUNC03G05480, OPUNC03G07600, OPUNC03G07800, OPUNC03G09570, OPUNC03G11080, OPUNC03G15100, OPUNC03G16460, OPUNC03G18040, OPUNC03G18600, OPUNC03G20790, OPUNC03G24510,
OPUNC03G24600, OPUNC03G24890, OPUNC03G27590, OPUNC03G28090, OPUNC03G28650, OPUNC03G29060, OPUNC03G30320, OPUNC03G30340, OPUNC03G30580, OPUNC03G31260, OPUNC03G31270, OPUNC03G33620, OPUNC03G34160, OPUNC03G34220, OPUNC03G34580, OPUNC03G35310, OPUNC03G37890, OPUNC04G00390, OPUNC04G11410, OPUNC04G12520, OPUNC04G12700, OPUNC04G12710, OPUNC04G15390, OPUNC04G16880, OPUNC04G18830,
OPUNC04G21100, OPUNC04G26520, OPUNC04G28540, OPUNC05G00070, OPUNC05G00780, OPUNC05G01220, OPUNC05G01390, OPUNC05G01430, OPUNC05G02190, OPUNC05G07400, OPUNC05G08310, OPUNC05G08540, OPUNC05G09880, OPUNC05G10430, OPUNC05G10440, OPUNC05G12190, OPUNC05G12330, OPUNC05G12790, OPUNC05G13690, OPUNC05G14540, OPUNC05G16140, OPUNC05G20180, OPUNC05G22130, OPUNC05G22200, OPUNC05G23500,
OPUNC05G24340, OPUNC05G24840, OPUNC05G25100, OPUNC06G00600, OPUNC06G03310, OPUNC06G05320, OPUNC06G05510, OPUNC06G06610, OPUNC06G10100, OPUNC06G10420, OPUNC06G10780, OPUNC06G10790, OPUNC06G12520, OPUNC06G12650, OPUNC06G15700, OPUNC06G15730, OPUNC06G16180, OPUNC06G16660, OPUNC06G18410, OPUNC06G22180, OPUNC06G22210, OPUNC06G22670, OPUNC06G23240, OPUNC07G00350, OPUNC07G04540,
OPUNC07G05510, OPUNC07G06400, OPUNC07G10720, OPUNC07G11070, OPUNC07G11530, OPUNC07G11540, OPUNC07G11710, OPUNC07G13220, OPUNC07G13280, OPUNC07G13360, OPUNC07G14770, OPUNC07G16070, OPUNC07G16210, OPUNC07G16270, OPUNC07G17470, OPUNC07G18940, OPUNC07G19300, OPUNC07G24340, OPUNC07G25160, OPUNC08G01570, OPUNC08G02480, OPUNC08G02680, OPUNC08G02730, OPUNC08G05120, OPUNC08G05240,
OPUNC08G09080, OPUNC08G11230, OPUNC08G11250, OPUNC08G11450, OPUNC08G13100, OPUNC08G13290, OPUNC08G16190, OPUNC08G17350, OPUNC08G17620, OPUNC08G18190, OPUNC08G18870, OPUNC08G18880, OPUNC08G19680, OPUNC08G19870, OPUNC08G21220, OPUNC08G21320, OPUNC08G22050, OPUNC09G00620, OPUNC09G02620, OPUNC09G03030, OPUNC09G03360, OPUNC09G03930, OPUNC09G06420, OPUNC09G08970, OPUNC09G09010,
OPUNC09G09600, OPUNC09G10690, OPUNC09G11170, OPUNC09G14150, OPUNC09G14760, OPUNC09G14950, OPUNC09G15110, OPUNC10G00390, OPUNC10G01160, OPUNC10G01220, OPUNC10G01680, OPUNC10G02670, OPUNC10G05340, OPUNC10G05950, OPUNC10G08050, OPUNC10G08810, OPUNC10G09470, OPUNC10G10670, OPUNC10G11240, OPUNC10G14680, OPUNC10G15350, OPUNC10G16100, OPUNC10G16430, OPUNC10G16510, OPUNC10G16940,
OPUNC11G00890, OPUNC11G02060, OPUNC11G02840, OPUNC11G03360, OPUNC11G03420, OPUNC11G04380, OPUNC11G04960, OPUNC11G06030, OPUNC11G06110, OPUNC11G07250, OPUNC11G08110, OPUNC11G08440, OPUNC11G08580, OPUNC11G08750, OPUNC11G12770, OPUNC11G12890, OPUNC11G14550, OPUNC11G15910, OPUNC11G16080, OPUNC11G16800, OPUNC11G17130, OPUNC11G17250, OPUNC11G17420, OPUNC11G17810, OPUNC11G18300,
OPUNC11G19200, OPUNC11G19220, OPUNC12G00370, OPUNC12G00910, OPUNC12G01600, OPUNC12G04350, OPUNC12G08480, OPUNC12G08680, OPUNC12G09060, OPUNC12G10940, OPUNC12G11650, OPUNC12G11680, OPUNC12G11690, OPUNC12G14740, OPUNC12G14750, OPUNC12G15360, OPUNC12G16140, OPUNC12G16430, OPUNC12G17800, OPUNC12G18250, OPUNC12G18270
